One subsystem of AGORA2 Brachyspira aalborgi PC5587 u, a genome-scale metabolic model of Brachyspira aalborgi PC5587 u, version 2.01: 10 reactions and 7 genes.

1. 3,4-Dihydroxy-2-butanone-4-phosphate synthase, EC 4.1.99.12
   D-ribulose 5-phosphate(2-) → 3,4-dihydroxy-2-butanone 4-phosphate + Formate + H+  (cytosol)
   Genes: Brachyspira_aalborgi_PC5587_u__.RAST.CDS.805 and Brachyspira_aalborgi_PC5587_u__.RAST.CDS.805

2. riboflavin synthase, EC 2.5.1.9
   4-(1-D-Ribitylamino)-5-aminouracil + 3,4-dihydroxy-2-butanone 4-phosphate → 6,7-Dimethyl-8-(1-D-ribityl)lumazine + 2 H2O + phosphate  (cytosol)
   Genes: Brachyspira_aalborgi_PC5587_u__.RAST.CDS.806

3. riboflavin synthase, EC 2.5.1.9
   2 6,7-Dimethyl-8-(1-D-ribityl)lumazine → 4-(1-D-Ribitylamino)-5-aminouracil + Riboflavin  (cytosol)
   Genes: Brachyspira_aalborgi_PC5587_u__.RAST.CDS.804

4. Riboflavin Kinase, EC 2.7.1.26
   ATP + Riboflavin → ADP + FMN + H+  (cytosol)
   Genes: Brachyspira_aalborgi_PC5587_u__.RAST.CDS.2162 and Brachyspira_aalborgi_PC5587_u__.RAST.CDS.2162

5. FMN Adenylyltransferase, EC 2.7.7.2
   ATP + FMN + H+ → FAD + Diphosphate  (cytosol)
   Genes: Brachyspira_aalborgi_PC5587_u__.RAST.CDS.2162 and Brachyspira_aalborgi_PC5587_u__.RAST.CDS.2162

6. GTP cyclohydrolase II, EC 3.5.4.25
   GTP + 3 H2O → 2,5-Diamino-6-hydroxy-4-(5-phosphoribosylamino)-pyrimidine + Formate + 2 H+ + Diphosphate  (cytosol)
   Genes: Brachyspira_aalborgi_PC5587_u__.RAST.CDS.805

7. diaminohydroxyphosphoribosylaminopyrimidine deaminase, EC 3.5.4.26
   2,5-Diamino-6-hydroxy-4-(5-phosphoribosylamino)-pyrimidine + H2O + H+ → 5-Amino-6-(5-phosphoribosylamino)uracil + Ammonium  (cytosol)
   Genes: Brachyspira_aalborgi_PC5587_u__.RAST.CDS.803 and Brachyspira_aalborgi_PC5587_u__.RAST.CDS.803

8. 5-amino-6-(5-phosphoribosylamino)uracil reductase, EC 1.1.1.193
   5-Amino-6-(5-phosphoribosylamino)uracil + H+ + NADPH → 5-Amino-6-(5-phosphoribitylamino)uracil + NADP+  (cytosol)
   Genes: Brachyspira_aalborgi_PC5587_u__.RAST.CDS.803

9. pyrimidine phosphatase, EC 3.1.3.-
   5-Amino-6-(5-phosphoribitylamino)uracil + H2O → 4-(1-D-Ribitylamino)-5-aminouracil + phosphate  (cytosol)

10. 5-Nucleotidase (dTMP), EC 3.1.3.35, 3.1.3.5, 3.1.3.89
   H2O + NMN → phosphate + N-Ribosylnicotinamide  (cytosol)
   Genes: Brachyspira_aalborgi_PC5587_u__.RAST.CDS.158 or Brachyspira_aalborgi_PC5587_u__.RAST.CDS.1416

Subsystem: Vitamin B2 metabolism